MapMan bin: Vesicle trafficking > post-Golgi trafficking > vesicle tethering > GARP/EARP complexes
Species: Trifolium pratense
Database: MapMan bin assignment (PLAZA 5.0)
Identifier: 22.3.4.8
Parent bin: Vesicle trafficking > post-Golgi trafficking > vesicle tethering
Child terms with annotated genes: Vesicle trafficking > post-Golgi trafficking > vesicle tethering > GARP/EARP complexes > component VPS51/UNH (2); Vesicle trafficking > post-Golgi trafficking > vesicle tethering > GARP/EARP complexes > component VPS52/POK (1); Vesicle trafficking > post-Golgi trafficking > vesicle tethering > GARP/EARP complexes > component VPS53/HIT1 (1); Vesicle trafficking > post-Golgi trafficking > vesicle tethering > GARP/EARP complexes > GARP-specific component VPS54 (1); Vesicle trafficking > post-Golgi trafficking > vesicle tethering > GARP/EARP complexes > EARP-specific component Syndetin-like (1)

Vesicle trafficking > post-Golgi trafficking > vesicle tethering > GARP/EARP complexes > component VPS51/UNH (2):
TPR.G19758, TPR.G4118

Vesicle trafficking > post-Golgi trafficking > vesicle tethering > GARP/EARP complexes > component VPS52/POK (1):
TPR.G10262

Vesicle trafficking > post-Golgi trafficking > vesicle tethering > GARP/EARP complexes > component VPS53/HIT1 (1):
- TPR.G10474

Vesicle trafficking > post-Golgi trafficking > vesicle tethering > GARP/EARP complexes > GARP-specific component VPS54 (1):
TPR.G22668

Vesicle trafficking > post-Golgi trafficking > vesicle tethering > GARP/EARP complexes > EARP-specific component Syndetin-like (1):
TPR.G35043
